EMBL GEMs Rhodanobacter spathiphylli B39, a genome-scale metabolic model of Rhodanobacter spathiphylli B39: subsystems with one or two reactions
The model file names no subsystems; reactions are grouped by the subsystem or pathway that their identifiers have in BiGG, VMH, KEGG or MetaCyc, so a group may be only a fragment of its pathway.

Glycolysis
- ATP + 2 H+ + 2-Dehydro-D-gluconate → ADP + 6-Phospho-2-dehydro-D-gluconate in the cytosol. Dehydrogluconokinase (EC 2.7.1.13), encoded by WP_007806079.1.
- NADPH + 6-Phospho-2-dehydro-D-gluconate ⇌ 6-Phospho-D-gluconate + 2 H+ + NADP+ in the cytosol. Phosphogluconate 2 dehydrogenase (EC 1.1.1.43), encoded by WP_007805010.1.

Nucleotide Metabolism
- AMP + Inorganic triphosphate ⇌ ADP + Diphosphate in the cytosol. Adenylate kinase (Inorganic triphosphate) (EC 2.7.4.3), encoded by WP_040672980.1.
- CMP + H+ + H2O → Ammonium + UMP in the cytosol. CMP deaminase (EC 3.5.4.12), encoded by WP_007808429.1.

Nucleotides
- DAMP + DATP ⇌ 2 DADP in the cytosol. Adenylate kinase (d form), encoded by WP_040672980.1.
- ATP + H+ + Sulfate → Adenosine 5'-phosphosulfate + Diphosphate in the cytosol. Sulfate adenylyltransferase (EC 2.7.7.4), encoded by WP_007809323.1 and WP_007809325.1.

Purine synthesis
- Adenosine + GTP → AMP + GDP + H+ in the cytosol. Adenosine kinase, encoded by WP_007810450.1.
- Adenosine + DGTP → AMP + DGDP + H+ in the cytosol. Adenosine kinase, encoded by WP_007810450.1.

Coenzymes and prosthetic groups
- 5-amino-1-(5-phospho-D-ribosyl)imidazole + H2O → 4-Amino-5-hydroxymethyl-2-methylpyrimidine + Glycolaldehyde + 0.5 O2 + Phosphate in the cytosol. 4 amino 5 hydroxymethyl 2 methylpyrimidine synthetase, encoded by WP_007808122.1.

IMP Biosynthesis
- 5-amino-1-(5-phospho-D-ribosyl)imidazole + CO2 ⇌ 5-amino-1-(5-phospho-D-ribosyl)imidazole-4-carboxylate + H+ in the cytosol. Phosphoribosylaminoimidazole carboxylase (EC 4.1.1.21), encoded by WP_007807981.1 and WP_040673257.1.

TCA cycle
- NAD+ + Dihydrolipoamide → H+ + NADH + Lipoamide in the cytosol. Pyruvate dehydrogenase (dihydrolipoamide dehydrogenase) reversible (EC 1.8.1.4), encoded by WP_007805252.1 or WP_007810268.1 or WP_040673451.1.
- 2-Oxoglutarate + H+ + Lipoamide ⇌ CO2 + S Succinyldihydrolipoamide in the cytosol. Oxoglutarate dehydrogenase (lipoamide) (EC 1.2.4.2), encoded by WP_007805255.1.

Glycerolipid metabolism
- D-Glyceraldehyde + H+ + NADPH → Glycerol + NADP+ in the cytosol. Alcohol dehydrogenase  glycerol  NADP (EC 1.1.1.72), encoded by WP_007806512.1 or WP_007807079.1.
- D-Glyceraldehyde + H2O + NAD+ → (R)-Glycerate + 2 H+ + NADH in the cytosol. D-Glyceraldehyde dehydrogenase (EC 1.2.1.3), encoded by WP_007805803.1.

Starch metabolism
- 199 H2O + Amylose (n=300 repeat units, alpha-1,4-glc) → 100 D-Glucose + 100 Maltose in the extracellular space. Amylose hydrolysis by alpha-1,4-amylase, encoded by WP_083845970.1.

Starch and sucrose metabolism
- H2O + Cellobiose → 2 D-Glucose in the cytosol. Beta-glucosidase (EC 3.2.1.74), encoded by WP_007808892.1.
- H2O + Maltose → 2 D-Glucose in the cytosol. Alpha glucosidase (EC 3.2.1.20), encoded by WP_007807921.1.

Cellulose Metabolism
- Phosphate + Cellobiose ⇌ D-Glucose 1-phosphate + D-Glucose in the cytosol. Cellobiose phosphorylase (EC 2.4.1.20), encoded by WP_083846024.1.

Other Amino Acid Metabolism
- Choline + NAD+ → Betaine aldehyde + H+ + NADH in the cytosol. Choline dehydrogenase (EC 1.1.1.1), encoded by WP_007807616.1.
- D-Alanine + H2O + O2 → Hydrogen peroxide + Ammonium + Pyruvate in the cytosol. D amino acid oxidase (EC 1.4.3.3), encoded by WP_007808289.1.

Purine metabolism
- ATP + Deoxyadenosine → ADP + DAMP + H+ in the cytosol. Deoxyadenosine kinase (EC 2.7.1.76), no gene assigned.
- ATP + Deoxyguanosine → ADP + DGMP + H+ in the cytosol. Deoxyguanosine kinase (EC 2.7.1.113, 2.7.1.145, 2.7.1.74), no gene assigned.

Pyrimidine metabolism
- DCMP + H+ + H2O ⇌ DUMP + Ammonium in the cytosol. DCMP deaminase (EC 3.5.4.12), encoded by WP_007808429.1.
- CTP + H+ + H2O → Ammonium + UTP in the cytosol. DCTP deaminase (EC 3.5.4.13), encoded by WP_007804983.1.

Riboflavin metabolism
- GTP + 3 H2O → Formate + 2 H+ + Diphosphate + 2 5 Diamino 6 hydroxy 4 5 phosphoribosylamino pyrimidine in the cytosol. GTP cyclohydrolase II, encoded by WP_007810119.1.
- H+ + H2O + 2 5 Diamino 6 hydroxy 4 5 phosphoribosylamino pyrimidine → 5-Amino-6-(5'-phosphoribosylamino)uracil + Ammonium in the cytosol. Diaminohydroxyphosphoribosylaminopyrimidine deaminase, encoded by WP_007810125.1.

Glucan Metabolism
- 3 H2O + Beta-1,3/1,4-glucan (Barley, n=4, Glc beta1->3,4 Glc) → 4 D-Glucose in the cytosol. Glucan hydrolysis by beta-1,4- and beta-1,3 glucosidase, encoded by WP_007808892.1.
- 5 H2O + Beta-1,3/1,4-glucan (Barley, n=6, Glc beta1->3,4 Glc) → 6 D-Glucose in the cytosol. Glucan hydrolysis by beta-1,4- and beta-1,3 glucosidase, encoded by WP_007808892.1.

Glycogen Metabolism
- 1124 H2O + Glycogen (n=1500 repeat units) (glc alpha 1,4/6 glc) → 750 D-Glucose + 375 Maltose in the extracellular space. Glycogen hydrolysis by samylases, encoded by WP_083845970.1.

Glutathione metabolism
- 2 Reduced glutathione + Hydrogen peroxide → Oxidized glutathione + 2 H2O in the cytosol. Glutathione peridoxase (EC 1.11.1.9), encoded by WP_007806283.1.

Terpenoid backbone biosynthesis
- Hydroxymethylglutaryl CoA → Acetoacetate + Acetyl-CoA in the cytosol. Hydroxymethylglutaryl-CoA lyase (EC 4.1.3.4), encoded by WP_007804829.1.

Citrate cycle (TCA cycle)
- Isocitrate + NAD+ ⇌ 2-Oxoglutarate + CO2 + NADH in the cytosol. Isocitrate dehydrogenase (NAD) (EC 1.1.1.41), encoded by WP_007806169.1.

Central Metabolism
- Myo-Inositol + NAD+ → H+ + NADH + 2-Inosose in the cytosol. Inositol 2-dehydrogenase (EC 1.1.1.18), encoded by WP_007804344.1.
- Acetoacetate + Succinyl-CoA → Acetoacetyl-CoA + Succinate in the cytosol. 3-oxoacid CoA-transferase (Succinyl-CoA: acetoacetate) (EC 2.8.3.5), encoded by WP_007809582.1 or WP_083845928.1.

Channel-type facilitator
- Potassium [cytosol] + H+ [extracellular space] → H+ [cytosol] + Potassium [extracellular space]. Potassium transport out via proton antiport, encoded by WP_007808589.1 or WP_007808592.1 or WP_007808596.1 or WP_007808598.1.

Laminarine Metabolism
- H2O + Laminaribiose → 2 D-Glucose in the cytosol. Laminaribiase, encoded by WP_007808892.1.

Fructose and mannose metabolism
- GTP + H+ + D-Mannose 1-phosphate → GDP-D-mannose + Diphosphate in the cytosol. Mannose 1 phosphate guanylyltransferase (EC 2.7.7.13), encoded by WP_007804530.1.

Polyprenyl Metabolism
- 2-C-methyl-D-erythritol 2,4-cyclodiphosphate + H+ → 1-hydroxy-2-methyl-2-(E)-butenyl 4-diphosphate + H2O in the cytosol. 2C-methyl-D-erythritol 2,4 cyclodiphosphate dehydratase, encoded by WP_040672706.1.

1 2 Propanediol Catabolism
- CoA + NAD+ + Propanal ⇌ H+ + NADH + Propanoyl-CoA in the cytosol. Methylmalonate-semialdehyde dehydrogenase (propanol) (EC 1.2.1.87), no gene assigned.

Other
- H+ + Ammonia ⇌ Ammonium in the cytosol. Ammomnium proton dissociation, spontaneous (no gene).

Biomass and maintenance functions
- ATP + H2O → ADP + H+ + Phosphate in the cytosol. Nucleoside-triphosphatase (ATP) (EC 3.6.4.9), encoded by WP_007805408.1 or WP_007806096.1 or WP_007808783.1 or WP_083845994.1.
- ATP + H2O → ADP + H+ + Phosphate in the cytosol. ATP maintenance requirement (EC 3.6.1.15, 3.6.1.3, 3.6.1.5), spontaneous (no gene).

Nitrite metabolism
- Nitrate + Reduced thioredoxin → H2O + Nitrite + Oxidized thioredoxin in the cytosol. NTRARz, encoded by WP_007809026.1.

Gluconeogenesis
- H+ + Pyruvate + Lipoamide → CO2 + S-Acetyldihydrolipoamide in the cytosol. Pyruvate dehydrogenase (lipoamide) (EC 1.2.4.1), encoded by WP_007807466.1.
- CoA + S-Acetyldihydrolipoamide ⇌ Acetyl-CoA + Dihydrolipoamide in the cytosol. Pyruvate dehydrogenase (dihydrolipoamide) reversible (EC 2.3.1.12), encoded by WP_083845963.1.

Fatty Acid Metabolism
- H2O + Phosphatidyl 1D myo inositol → 1,2-Diacyl-sn-glycerol (dihexadecanoyl, n-C16:0) + H+ + 1D-myo-Inositol 1-phosphate in the cytosol. PLCD, encoded by WP_007810403.1.

Respiration
- ATP + Diphosphate → ADP + Inorganic triphosphate in the cytosol. Polyphosphate kinase, encoded by WP_040673042.1 or WP_040673282.1.
- ATP + Phosphate → ADP + Diphosphate in the cytosol. Polyphosphate kinase, encoded by WP_040673042.1.

Vitamin B6 metabolism
- O2 + Pyridoxine → Hydrogen peroxide + Pyridoxal in the cytosol. Pyridoxine oxidase (EC 1.4.3.5), encoded by WP_007806138.1 or WP_040673604.1.

Pyridoxine Metabolism
- 2 Hydrogen peroxide + Pyridoxamine → 2 H2O + Ammonium + 0.5 O2 + Pyridoxal in the cytosol. Pyridoxal oxidase (EC 1.4.3.5), encoded by WP_040673604.1.

Cofactor Metabolism
- Isochorismate + Succinic semialdehyde → 2-Succinyl-6-hydroxy-2,4-cyclohexadiene-1-carboxylate + Pyruvate in the cytosol. SHCHCS, no gene assigned.

Photosynthesis
- Succinate [cytosol] + Plastoquinone [periplasm] → Fumarate [cytosol] + Plastoquinol [periplasm]. Succinate dehydrogenase (periplasm), no gene assigned.

SUC transport
- ATP [cytosol] + H2O [cytosol] + Sucrose [extracellular space] → ADP [cytosol] + H+ [cytosol] + Phosphate [cytosol] + Sucrose [cytosol]. Sucrose transport in via ABC transport, no gene assigned.

Phosphate and sulfur
- 4 H+ + 3 NADPH + Sulfite → 3 H2O + Hydrogen sulfide + 3 NADP+ in the cytosol. Sulfite reductase  NADPH2 (EC 1.8.1.2), encoded by WP_083845911.1.

Cofactor and Prosthetic Group Metabolism
- Hydrogen peroxide + Reduced thioredoxin → 2 H2O + Oxidized thioredoxin in the cytosol. Hydrogen peroxide reductase (thioredoxin) (EC 1.11.1.16), encoded by (WP_007804634.1 and WP_007806161.1) or (WP_007806161.1 and WP_007808139.1).

Tryptophan metabolism
- 2-Oxoglutarate + L-Tryptophan ⇌ L-Glutamate + Indolepyruvate in the cytosol. Tryptophan transaminase (EC 2.6.1.27), encoded by WP_007809179.1 or WP_083845946.1.

Nucleotides and nucleic acids
- 2 H2O + O2 + Urate → Allantoin + CO2 + Hydrogen peroxide in the cytosol. Uricase (EC 1.7.3.3), no gene assigned.

Aromatic Compounds Degradation, Toluene Pathway
- H+ + NADH + O2 + Toluene → H2O + NAD+ + Benzyl alcohol in the cytosol. Toluene monooxygenase  pWW0 (EC 1.14.13, 1.14.13.), encoded by WP_007806027.1 and WP_007806641.1.